Fatty acid biosynthesis - Arsenophonus sp. aPb
KEGG pathway arse00061
Organism: Arsenophonus sp. aPb (Prokaryotes > Bacteria > Enterobacteria > Arsenophonus)
The steps and any description are KEGG's general ones. This genome's genes are matched to them by orthology.
Only part of this genome's gene assignments is listed here.
Class: Metabolism > Lipid metabolism

Fatty acid biosynthesis, elongation (module M00083, complete in this genome)
1) Acetyl-[acyl-carrier protein] + Malonyl-[acyl-carrier protein] => Acetoacetyl-[acp]. Acetyl-[acyl-carrier protein] + Malonyl-[acyl-carrier protein] <=> Acetoacetyl-[acp] + CO2 + Acyl-carrier protein (R04355, EC 2.3.1.179, 2.3.1.41). Catalysed by 3-oxoacyl-[acyl-carrier-protein] synthase I: fabB (QE177_09455); 3-oxoacyl-[acyl-carrier-protein] synthase II: fabF (QE177_08690).
2) Acetoacetyl-[acp] <=> (3R)-3-Hydroxybutanoyl-[acyl-carrier protein]. Reaction R04533.
3) (3R)-3-Hydroxybutanoyl-[acyl-carrier protein] <=> But-2-enoyl-[acyl-carrier protein]. (3R)-3-Hydroxybutanoyl-[acyl-carrier protein] <=> But-2-enoyl-[acyl-carrier protein] + H2O (R04428, EC 4.2.1.59). Catalysed by 3-hydroxyacyl-[acyl-carrier protein] dehydratase / trans-2-decenoyl-[acyl-carrier protein] isomerase: fabA (QE177_05380).
4) But-2-enoyl-[acyl-carrier protein] <=> Butyryl-[acp]. Butyryl-[acp] + NAD+ <=> But-2-enoyl-[acyl-carrier protein] + NADH + H+ (R04429, EC 1.3.1.9). Catalysed by enoyl-[acyl-carrier protein] reductase I: fabI (QE177_07525). Alternatively: Butyryl-[acp] + NADP+ <=> But-2-enoyl-[acyl-carrier protein] + NADPH + H+ (R04430, EC 1.3.1.10). Catalysed by enoyl-[acyl-carrier protein] reductase I: fabI.
5) Butyryl-[acp] + Malonyl-[acyl-carrier protein] => 3-Oxohexanoyl-[acp]. Butyryl-[acp] + Malonyl-[acyl-carrier protein] <=> 3-Oxohexanoyl-[acp] + CO2 + Acyl-carrier protein (R04952, EC 2.3.1.179, 2.3.1.41). Catalysed by 3-oxoacyl-[acyl-carrier-protein] synthase I: fabB; 3-oxoacyl-[acyl-carrier-protein] synthase II: fabF.
6) 3-Oxohexanoyl-[acp] <=> (3R)-3-Hydroxyhexanoyl-[acyl-carrier protein]. Reaction R04953.
7) (3R)-3-Hydroxyhexanoyl-[acyl-carrier protein] <=> trans-Hex-2-enoyl-[acp]. (3R)-3-Hydroxyhexanoyl-[acyl-carrier protein] <=> trans-Hex-2-enoyl-[acp] + H2O (R04954, EC 4.2.1.59). Catalysed by 3-hydroxyacyl-[acyl-carrier protein] dehydratase / trans-2-decenoyl-[acyl-carrier protein] isomerase: fabA.
8) trans-Hex-2-enoyl-[acp] <=> Hexanoyl-[acp]. Hexanoyl-[acp] + NAD+ <=> trans-Hex-2-enoyl-[acp] + NADH + H+ (R04955, EC 1.3.1.9). Catalysed by enoyl-[acyl-carrier protein] reductase I: fabI. Alternatively: Hexanoyl-[acp] + NADP+ <=> trans-Hex-2-enoyl-[acp] + NADPH + H+ (R04956, EC 1.3.1.10). Catalysed by enoyl-[acyl-carrier protein] reductase I: fabI.
9) Hexanoyl-[acp] + Malonyl-[acyl-carrier protein] => 3-Oxooctanoyl-[acp]. Hexanoyl-[acp] + Malonyl-[acyl-carrier protein] <=> 3-Oxooctanoyl-[acp] + CO2 + Acyl-carrier protein (R04957, EC 2.3.1.179, 2.3.1.41). Catalysed by 3-oxoacyl-[acyl-carrier-protein] synthase I: fabB; 3-oxoacyl-[acyl-carrier-protein] synthase II: fabF.
10) 3-Oxooctanoyl-[acp] <=> (3R)-3-Hydroxyoctanoyl-[acyl-carrier protein]. Reaction R04536.
11) (3R)-3-Hydroxyoctanoyl-[acyl-carrier protein] <=> trans-Oct-2-enoyl-[acp]. (3R)-3-Hydroxyoctanoyl-[acyl-carrier protein] <=> trans-Oct-2-enoyl-[acp] + H2O (R04537, EC 4.2.1.59). Catalysed by 3-hydroxyacyl-[acyl-carrier protein] dehydratase / trans-2-decenoyl-[acyl-carrier protein] isomerase: fabA.
12) trans-Oct-2-enoyl-[acp] <=> Octanoyl-[acp]. Octanoyl-[acp] + NAD+ <=> trans-Oct-2-enoyl-[acp] + NADH + H+ (R04958, EC 1.3.1.9). Catalysed by enoyl-[acyl-carrier protein] reductase I: fabI. Alternatively: Octanoyl-[acp] + NADP+ <=> trans-Oct-2-enoyl-[acp] + NADPH + H+ (R04959, EC 1.3.1.10). Catalysed by enoyl-[acyl-carrier protein] reductase I: fabI.
13) Octanoyl-[acp] + Malonyl-[acyl-carrier protein] => 3-Oxodecanoyl-[acp]. Octanoyl-[acp] + Malonyl-[acyl-carrier protein] <=> 3-Oxodecanoyl-[acp] + CO2 + Acyl-carrier protein (R04960, EC 2.3.1.179, 2.3.1.41). Catalysed by 3-oxoacyl-[acyl-carrier-protein] synthase I: fabB; 3-oxoacyl-[acyl-carrier-protein] synthase II: fabF.
14) 3-Oxodecanoyl-[acp] <=> (3R)-3-Hydroxydecanoyl-[acyl-carrier protein]. Reaction R04534.
15) (3R)-3-Hydroxydecanoyl-[acyl-carrier protein] <=> trans-Dec-2-enoyl-[acp]. (3R)-3-Hydroxydecanoyl-[acyl-carrier protein] <=> trans-Dec-2-enoyl-[acp] + H2O (R04535, EC 4.2.1.59). Catalysed by 3-hydroxyacyl-[acyl-carrier protein] dehydratase / trans-2-decenoyl-[acyl-carrier protein] isomerase: fabA.
16) trans-Dec-2-enoyl-[acp] <=> Decanoyl-[acp]. Decanoyl-[acp] + NAD+ <=> trans-Dec-2-enoyl-[acp] + NADH + H+ (R04961, EC 1.3.1.9). Catalysed by enoyl-[acyl-carrier protein] reductase I: fabI. Alternatively: Decanoyl-[acp] + NADP+ <=> trans-Dec-2-enoyl-[acp] + NADPH + H+ (R04962, EC 1.3.1.10). Catalysed by enoyl-[acyl-carrier protein] reductase I: fabI.
17) Decanoyl-[acp] + Malonyl-[acyl-carrier protein] => 3-Oxododecanoyl-[acp]. Decanoyl-[acp] + Malonyl-[acyl-carrier protein] <=> 3-Oxododecanoyl-[acp] + CO2 + Acyl-carrier protein (R04963, EC 2.3.1.179, 2.3.1.41). Catalysed by 3-oxoacyl-[acyl-carrier-protein] synthase I: fabB; 3-oxoacyl-[acyl-carrier-protein] synthase II: fabF.
18) 3-Oxododecanoyl-[acp] <=> (3R)-3-Hydroxydodecanoyl-[acyl-carrier protein]. Reaction R04964.
19) (3R)-3-Hydroxydodecanoyl-[acyl-carrier protein] <=> trans-Dodec-2-enoyl-[acp]. (3R)-3-Hydroxydodecanoyl-[acyl-carrier protein] <=> trans-Dodec-2-enoyl-[acp] + H2O (R04965, EC 4.2.1.59). Catalysed by 3-hydroxyacyl-[acyl-carrier protein] dehydratase / trans-2-decenoyl-[acyl-carrier protein] isomerase: fabA.
20) trans-Dodec-2-enoyl-[acp] <=> Dodecanoyl-[acyl-carrier protein]. Dodecanoyl-[acyl-carrier protein] + NAD+ <=> trans-Dodec-2-enoyl-[acp] + NADH + H+ (R04724, EC 1.3.1.9). Catalysed by enoyl-[acyl-carrier protein] reductase I: fabI. Alternatively: Dodecanoyl-[acyl-carrier protein] + NADP+ <=> trans-Dodec-2-enoyl-[acp] + NADPH + H+ (R04725, EC 1.3.1.10). Catalysed by enoyl-[acyl-carrier protein] reductase I: fabI.
21) Dodecanoyl-[acyl-carrier protein] + Malonyl-[acyl-carrier protein] => 3-Oxotetradecanoyl-[acp]. Dodecanoyl-[acyl-carrier protein] + Malonyl-[acyl-carrier protein] <=> 3-Oxotetradecanoyl-[acp] + CO2 + Acyl-carrier protein (R04726, EC 2.3.1.179, 2.3.1.41). Catalysed by 3-oxoacyl-[acyl-carrier-protein] synthase I: fabB; 3-oxoacyl-[acyl-carrier-protein] synthase II: fabF.
22) 3-Oxotetradecanoyl-[acp] <=> (3R)-3-Hydroxytetradecanoyl-[acyl-carrier protein]. Reaction R04566.
23) (3R)-3-Hydroxytetradecanoyl-[acyl-carrier protein] <=> trans-Tetradec-2-enoyl-[acp]. (3R)-3-Hydroxytetradecanoyl-[acyl-carrier protein] <=> trans-Tetradec-2-enoyl-[acp] + H2O (R04568, EC 4.2.1.59). Catalysed by 3-hydroxyacyl-[acyl-carrier protein] dehydratase / trans-2-decenoyl-[acyl-carrier protein] isomerase: fabA.
24) trans-Tetradec-2-enoyl-[acp] <=> Tetradecanoyl-[acp]. Tetradecanoyl-[acp] + NAD+ <=> trans-Tetradec-2-enoyl-[acp] + NADH + H+ (R04966, EC 1.3.1.9). Catalysed by enoyl-[acyl-carrier protein] reductase I: fabI. Alternatively: Tetradecanoyl-[acp] + NADP+ <=> trans-Tetradec-2-enoyl-[acp] + NADPH + H+ (R04967, EC 1.3.1.10). Catalysed by enoyl-[acyl-carrier protein] reductase I: fabI.
25) Tetradecanoyl-[acp] + Malonyl-[acyl-carrier protein] => 3-Oxohexadecanoyl-[acp]. Tetradecanoyl-[acp] + Malonyl-[acyl-carrier protein] <=> 3-Oxohexadecanoyl-[acp] + CO2 + Acyl-carrier protein (R04968, EC 2.3.1.179, 2.3.1.41). Catalysed by 3-oxoacyl-[acyl-carrier-protein] synthase I: fabB; 3-oxoacyl-[acyl-carrier-protein] synthase II: fabF.
26) 3-Oxohexadecanoyl-[acp] <=> (3R)-3-Hydroxypalmitoyl-[acyl-carrier protein]. Reaction R04543.
27) (3R)-3-Hydroxypalmitoyl-[acyl-carrier protein] <=> trans-Hexadec-2-enoyl-[acp]. (3R)-3-Hydroxypalmitoyl-[acyl-carrier protein] <=> trans-Hexadec-2-enoyl-[acp] + H2O (R04544, EC 4.2.1.59). Catalysed by 3-hydroxyacyl-[acyl-carrier protein] dehydratase / trans-2-decenoyl-[acyl-carrier protein] isomerase: fabA.
28) trans-Hexadec-2-enoyl-[acp] <=> Hexadecanoyl-[acp]. Hexadecanoyl-[acp] + NAD+ <=> trans-Hexadec-2-enoyl-[acp] + NADH + H+ (R04969, EC 1.3.1.9). Catalysed by enoyl-[acyl-carrier protein] reductase I: fabI. Alternatively: Hexadecanoyl-[acp] + NADP+ <=> trans-Hexadec-2-enoyl-[acp] + NADPH + H+ (R04970, EC 1.3.1.10). Catalysed by enoyl-[acyl-carrier protein] reductase I: fabI.

Further reactions
  Acetyl-CoA <=> Malonyl-CoA. ATP + Acetyl-CoA + HCO3- <=> ADP + Orthophosphate + Malonyl-CoA (R00742, EC 6.4.1.2). Catalysed by acetyl-CoA carboxylase, biotin carboxylase subunit: accC (QE177_12915); acetyl-CoA carboxylase carboxyl transferase subunit beta: accD (QE177_09420); acetyl-CoA carboxylase biotin carboxyl carrier protein: accB (QE177_12910).
  Hexadecanoic acid => Palmitoyl-CoA. ATP + Hexadecanoic acid + CoA <=> AMP + Palmitoyl-CoA + Diphosphate (R01280, EC 6.2.1.3). Catalysed by long-chain-fatty-acid---CoA ligase: fadD (QE177_06800).
  Acyl-[acyl-carrier protein] + Malonyl-[acyl-carrier protein] => 3-Oxoacyl-[acyl-carrier protein]. Acyl-[acyl-carrier protein] + Malonyl-[acyl-carrier protein] <=> 3-Oxoacyl-[acyl-carrier protein] + CO2 + Acyl-carrier protein (R02768, EC 2.3.1.179, 2.3.1.41). Catalysed by 3-oxoacyl-[acyl-carrier-protein] synthase I: fabB; 3-oxoacyl-[acyl-carrier-protein] synthase II: fabF.
  (3R)-3-Hydroxyacyl-[acyl-carrier protein] <=> trans-2,3-Dehydroacyl-[acyl-carrier protein]. (3R)-3-Hydroxyacyl-[acyl-carrier protein] <=> trans-2,3-Dehydroacyl-[acyl-carrier protein] + H2O (R10208, EC 4.2.1.59). Catalysed by 3-hydroxyacyl-[acyl-carrier protein] dehydratase / trans-2-decenoyl-[acyl-carrier protein] isomerase: fabA.
  trans-2,3-Dehydroacyl-[acyl-carrier protein] <=> Acyl-[acyl-carrier protein]. Acyl-[acyl-carrier protein] + NAD+ <=> trans-2,3-Dehydroacyl-[acyl-carrier protein] + NADH + H+ (R01403, EC 1.3.1.9). Catalysed by enoyl-[acyl-carrier protein] reductase I: fabI.
  trans-2,3-Dehydroacyl-[acyl-carrier protein] <=> Acyl-[acyl-carrier protein]. Acyl-[acyl-carrier protein] + NADP+ <=> trans-2,3-Dehydroacyl-[acyl-carrier protein] + NADPH + H+ (R01404, EC 1.3.1.10). Catalysed by enoyl-[acyl-carrier protein] reductase I: fabI.
  Hexadecanoyl-[acp] + Malonyl-[acyl-carrier protein] => 3-Oxostearoyl-[acp]. Hexadecanoyl-[acp] + Malonyl-[acyl-carrier protein] <=> 3-Oxostearoyl-[acp] + Acyl-carrier protein + CO2 (R07762, EC 2.3.1.179, 2.3.1.41). Catalysed by 3-oxoacyl-[acyl-carrier-protein] synthase I: fabB; 3-oxoacyl-[acyl-carrier-protein] synthase II: fabF.
  (2E)-Octadecenoyl-[acp] <=> Octadecanoyl-[acyl-carrier protein]. (2E)-Octadecenoyl-[acp] + NADH + H+ <=> Octadecanoyl-[acyl-carrier protein] + NAD+ (R07765, EC 1.3.1.9). Catalysed by enoyl-[acyl-carrier protein] reductase I: fabI.
  trans-Dec-2-enoyl-[acp] <=> cis-Dec-3-enoyl-[acp] (R07639, EC 5.3.3.14). Catalysed by 3-hydroxyacyl-[acyl-carrier protein] dehydratase / trans-2-decenoyl-[acyl-carrier protein] isomerase: fabA.
  Long-chain fatty acid => Long-chain acyl-CoA. ATP + Long-chain fatty acid + CoA <=> AMP + Diphosphate + Long-chain acyl-CoA (R00390, EC 6.2.1.3). Catalysed by long-chain-fatty-acid---CoA ligase: fadD.

Modules complete in this genome
  beta-Oxidation, acyl-CoA synthesis (M00086)
  Fatty acid biosynthesis, elongation (M00083)
